Organism: Cryobacterium psychrotolerans. Proteins placed by automatic annotation (unreviewed entries).

Member: 3-hydroxyisobutyrate dehydrogenase (EC 1.1.1.31). Genes: SAMN05216282_10241 (A0A1G8Y8K6)
  3-hydroxy-2-methylpropanoate + NAD(+) = 2-methyl-3-oxopropanoate + NADH + H(+) [RHEA:17681]

Pathway: L-valine degradation (amino-acid degradation) in Cryobacterium psychrotolerans.
